Organism: Roseateles oligotrophus. Proteins placed by automatic annotation (unreviewed entries).

Sub-pathway: L-leucine from 3-methyl-2-oxobutanoate
Step 1 of 4: 2-isopropylmalate synthase (EC 2.3.3.13). Genes: leuA (HNP55_002049, A0A840L671), leuA (HNP55_002048, A0A840L9T7)
  3-methyl-2-oxobutanoate + acetyl-CoA + H2O = (2S)-2-isopropylmalate + CoA + H(+) [RHEA:21524]
Step 2 of 4: 3-isopropylmalate dehydratase (EC 4.2.1.33). Genes: leuC (HNP55_002617, A0A840L8J2), leuD (HNP55_002619, A0A840LBK9)
  (2R,3S)-3-isopropylmalate = (2S)-2-isopropylmalate [RHEA:32287]
Step 3 of 4: 3-isopropylmalate dehydrogenase (EC 1.1.1.85). Genes: leuB (HNP55_002620, A0A840L690)
  (2R,3S)-3-isopropylmalate + NAD(+) = 4-methyl-2-oxopentanoate + CO2 + NADH [RHEA:32271]

Pathway: L-leucine biosynthesis (amino-acid biosynthesis) in Roseateles oligotrophus.
